FMN biosynthesis in Raphanus sativus

Class: Cofactor biosynthesis. Proteins placed by automatic annotation (unreviewed entries).

Other members. Genes: LOC108843068 (A0A6J0MGS6)
